Organism: [Enterobacter] lignolyticus SCF1. Proteins placed by automatic annotation (unreviewed entries).

Sub-pathway: D-ribose 5-phosphate from beta-D-ribopyranose
Step 1 of 2: D-ribose pyranase (EC 5.4.99.62). Genes: rbsD (Entcl_4405, E3G5N1)
  beta-D-ribopyranose = beta-D-ribofuranose [RHEA:25432]
Step 2 of 2: ribokinase (EC 2.7.1.15). Genes: rbsK (Entcl_4401, E3G5M7)
  D-ribose + ATP = D-ribose 5-phosphate + ADP + H(+) [RHEA:13697]

Not placed at a step:
Member: deoxyribokinase (EC 2.7.1.229). Genes: deoK (Entcl_0031, E3G7Q9)
  2-deoxy-D-ribose + ATP = 2-deoxy-D-ribose 5-phosphate + ADP + H(+) [RHEA:30871]

Pathway: D-ribose degradation (carbohydrate metabolism) in [Enterobacter] lignolyticus SCF1.
